Reactions with no subsystem in Scytosiphon promiscuus (part 3 of 8)
Subsystem of fwgem Scytosiphon promiscuus MALE, a genome-scale metabolic model of Scytosiphon promiscuus. It holds 921 reactions and 2293 genes.

- L-ornithine + a 2-oxo carboxylate <=> a proteinogenic amino acid + L-glutamate-5-semialdehyde in the cytosol. L-ornithine 5-aminotransferase, encoded by S_promiscuus_M_contig19_4344_1.
- a peptide with an N-terminal L-proline + H2O => L-proline + a peptide in the cytosol. Pro-X aminopeptidase, encoded by (S_promiscuus_M_contig28_8267_1) or (S_promiscuus_M_contig25_7470_1).
- a peptide with an N-terminal D-amino acid + H2O => a peptide + a D-amino acid in the cytosol. D-aminopeptidase, encoded by S_promiscuus_M_contig21_6200_1.
- a peptide with an N-terminal L-alanine + H2O => L-alanine + a peptide in the cytosol. 3.4.11.2-RXN, encoded by (S_promiscuus_M_contig13_2352_1) or (S_promiscuus_M_contig15_3404_1).
- a peptide with an N-terminal L-aspartate + H2O => L-aspartate + a peptide in the cytosol. 3.4.21.92-RXN, encoded by (S_promiscuus_M_contig23_6624_1) or (S_promiscuus_M_contig3_8832_1).
- a peptide with an N-terminal Xaa-L-proline + H2O => a proteinogenic amino acid + a peptide with an N-terminal L-proline + H+ in the cytosol. 3.4.11.1-RXN, encoded by (S_promiscuus_M_contig3_8920_1) or (S_promiscuus_M_contig25_7460_1) or (S_promiscuus_M_contig2_4850_1) or (S_promiscuus_M_contig22_6406_1) or (S_promiscuus_M_contig10_762_1).
- a dipeptide with a C-terminal L-proline + H2O => a proteinogenic amino acid + L-proline in the cytosol. X-Pro dipeptidase, encoded by (S_promiscuus_M_contig16_3462_1) or (S_promiscuus_M_contig15_3308_1).
- a dipeptidyl-peptidase I substrate + H2O => a dipeptide + a peptide + 2 H+ in the cytosol. dipeptidyl-peptidase, encoded by (S_promiscuus_M_contig8_17881_1) or (S_promiscuus_M_contig25_7454_1) or (S_promiscuus_M_contig16_3462_1).
- H2O + a dipeptide => 2 a proteinogenic amino acid in the cytosol. MDP, encoded by S_promiscuus_M_contig46_13844_1 and S_promiscuus_M_contig46_13845_1.
- a tripeptidyl-peptidase II substrate + H2O => a tripeptide + a peptide + 2 H+ in the cytosol. TPP, encoded by (S_promiscuus_M_contig14_2901_1) or (S_promiscuus_M_contig27_7831_1) or (S_promiscuus_M_contig20_5925_1) or (S_promiscuus_M_contig5_14988_1 and S_promiscuus_M_contig5_14989_1 and S_promiscuus_M_contig14_2900_1 and S_promiscuus_M_contig5_14483_1 and S_promiscuus_M_contig3_8986_1 and S_promiscuus_M_contig27_7835_1 and S_promiscuus_M_contig14_2902_1 and S_promiscuus_M_contig14_2897_1) or (S_promiscuus_M_contig7_17517_1) or (S_promiscuus_M_contig1_87_1 and S_promiscuus_M_contig1_86_1 and S_promiscuus_M_contig1_99_1 and S_promiscuus_M_contig7_17517_1 and S_promiscuus_M_contig1_84_1 and S_promiscuus_M_contig1_88_1) or (S_promiscuus_M_contig5_14483_1) or (S_promiscuus_M_contig1_99_1) or (S_promiscuus_M_contig14_2902_1 and S_promiscuus_M_contig14_2897_1) or (S_promiscuus_M_contig3_8986_1) or (S_promiscuus_M_contig5_14988_1 and S_promiscuus_M_contig5_14989_1) or (S_promiscuus_M_contig27_7835_1) or (S_promiscuus_M_contig1_87_1 and S_promiscuus_M_contig1_86_1 and S_promiscuus_M_contig1_84_1) or (S_promiscuus_M_contig5_14988_1 and S_promiscuus_M_contig27_7831_1 and S_promiscuus_M_contig5_14990_1 and S_promiscuus_M_contig5_14989_1 and S_promiscuus_M_contig14_2900_1 and S_promiscuus_M_contig5_14483_1 and S_promiscuus_M_contig3_8986_1 and S_promiscuus_M_contig27_7835_1 and S_promiscuus_M_contig14_2902_1 and S_promiscuus_M_contig14_2897_1) or (S_promiscuus_M_contig1_88_1) or (S_promiscuus_M_contig14_2900_1).
- a dipeptidyl-peptidase II substrate + H2O => a dipeptide + a peptide + 2 H+ in the cytosol. dipeptidyl-peptidase, encoded by (S_promiscuus_M_contig8_17881_1) or (S_promiscuus_M_contig25_7454_1) or (S_promiscuus_M_contig16_3462_1).
- a dipeptidyl-peptidase III substrate + H2O => a peptide + a dipeptide + 2 H+ in the cytosol. dipeptidyl-peptidase, encoded by (S_promiscuus_M_contig8_17881_1) or (S_promiscuus_M_contig25_7454_1) or (S_promiscuus_M_contig16_3462_1).
- a dipeptidyl-peptidase IV substrate + H2O => a dipeptide + a peptide + 2 H+ in the cytosol. DPP IV/CD26, encoded by (S_promiscuus_M_contig8_17881_1) or (S_promiscuus_M_contig2_5337_1) or (S_promiscuus_M_contig36_11236_1) or (S_promiscuus_M_contig25_7454_1) or (S_promiscuus_M_contig16_3462_1) or (S_promiscuus_M_contig24_7211_1 and S_promiscuus_M_contig24_7212_1).
- a tripeptidyl-peptidase I substrate + H2O => a peptide + 2 H+ + a tripeptide in the cytosol. tripeptidyl-peptidase, encoded by (S_promiscuus_M_contig20_5925_1) or (S_promiscuus_M_contig2_5403_1) or (S_promiscuus_M_contig2_4809_1) or (S_promiscuus_M_contig26_7780_1).
- a lysosomal Pro-Xaa carboxypeptidase substrate + H2O => a peptide with a C-terminal L-proline + a proteinogenic amino acid in the cytosol. PCP, encoded by S_promiscuus_M_contig27_8030_1.
- a carboxypeptidase C substrate + H2O => a peptide + a proteinogenic amino acid in the cytosol. 3.4.11.1-RXN, encoded by (S_promiscuus_M_contig13_2137_1) or (S_promiscuus_M_contig35_10882_1).
- a [peptide]-with a C-terminal L-arginine + H2O => a peptide + L-arginine in the cytosol. CPM, encoded by (S_promiscuus_M_contig10_1223_1) or (S_promiscuus_M_contig31_9887_1 and S_promiscuus_M_contig31_9890_1) or (S_promiscuus_M_contig16_3741_1) or (S_promiscuus_M_contig21_6020_1) or (S_promiscuus_M_contig31_9891_1) or (S_promiscuus_M_contig3_9461_1) or (S_promiscuus_M_contig31_9884_1 and S_promiscuus_M_contig31_9887_1 and S_promiscuus_M_contig31_9890_1) or (S_promiscuus_M_contig9_19046_1) or (S_promiscuus_M_contig31_9888_1 and S_promiscuus_M_contig21_6022_1) or (S_promiscuus_M_contig27_8026_1) or (S_promiscuus_M_contig21_6021_1 and S_promiscuus_M_contig31_9889_1) or (S_promiscuus_M_contig31_9884_1) or (S_promiscuus_M_contig21_6023_1 and S_promiscuus_M_contig31_9885_1) or (S_promiscuus_M_contig31_9888_1) or (S_promiscuus_M_contig31_9886_1).
- 2 L-arginine + 3 a reduced flavodoxin + 4 dioxygen => 3 an oxidized flavodoxin + 4 H2O + 2 H+ + 2 L-citrulline + 2 nitric oxide in the cytosol. RXN-13568, encoded by (S_promiscuus_M_contig24_7175_1 and S_promiscuus_M_contig24_7179_1) or (S_promiscuus_M_contig24_7178_1).
- a carboxypeptidase Taq substrate + H2O => a proteinogenic amino acid + a peptide in the cytosol. 3.4.11.1-RXN, encoded by S_promiscuus_M_contig54_15486_1.
- a [protein] with C-terminal α-L-glutamate + H2O => a peptide + L-glutamate in the cytosol. Folatepolyglutamate(n), encoded by (S_promiscuus_M_contig45_13658_1) or (S_promiscuus_M_contig4_12144_1) or (S_promiscuus_M_contig1_478_1) or (S_promiscuus_M_contig8_17912_1) or (S_promiscuus_M_contig47_13952_1 and S_promiscuus_M_contig47_13950_1) or (S_promiscuus_M_contig47_13952_1) or (S_promiscuus_M_contig47_13950_1).
- a cathepsin X substrate + H2O => a peptide + an L-amino acid in the cytosol. 3.4.21.92-RXN, encoded by (S_promiscuus_M_contig31_9849_1 and S_promiscuus_M_contig1_48_1) or (S_promiscuus_M_contig20_5698_1) or (S_promiscuus_M_contig1_48_1) or (S_promiscuus_M_contig9_18885_1) or (S_promiscuus_M_contig31_9849_1).
- H2O + type-1 transmembrane proteins => cleaved type-1 transmembrane proteins in the cytosol. rhomboid protease, encoded by S_promiscuus_M_contig6_16097_1.
- a fibrin + H2O => a peptide + a peptide in the cytosol. actase, encoded by (S_promiscuus_M_contig28_8085_1) or (S_promiscuus_M_contig19_4456_1) or (S_promiscuus_M_contig19_4457_1) or (S_promiscuus_M_contig5_14904_1) or (S_promiscuus_M_contig9_18797_1) or (S_promiscuus_M_contig33_10516_1 and S_promiscuus_M_contig9_18797_1) or (S_promiscuus_M_contig19_4390_1) or (S_promiscuus_M_contig7_17220_1) or (S_promiscuus_M_contig2_5158_1) or (S_promiscuus_M_contig64_16825_1) or (S_promiscuus_M_contig49_14177_1 and S_promiscuus_M_contig49_14173_1 and S_promiscuus_M_contig49_14178_1 and S_promiscuus_M_contig49_14176_1) or (S_promiscuus_M_contig33_10516_1) or (S_promiscuus_M_contig49_14177_1 and S_promiscuus_M_contig2_5158_1 and S_promiscuus_M_contig49_14173_1 and S_promiscuus_M_contig49_14178_1 and S_promiscuus_M_contig64_16825_1 and S_promiscuus_M_contig49_14152_1 and S_promiscuus_M_contig49_14176_1) or (S_promiscuus_M_contig53_15433_1) or (S_promiscuus_M_contig9_18813_1) or (S_promiscuus_M_contig19_4455_1) or (S_promiscuus_M_contig33_10535_1) or (S_promiscuus_M_contig9_18815_1) or (S_promiscuus_M_contig23_6594_1) or (S_promiscuus_M_contig9_18796_1) or (S_promiscuus_M_contig23_6615_1).
- a peptide with a leader sequence + H2O => a peptide + a leader sequence in the cytosol. Escherichia coli leader peptidase, encoded by (S_promiscuus_M_contig5_14524_1) or (S_promiscuus_M_contig11_1359_1) or (S_promiscuus_M_contig5_14943_1) or (S_promiscuus_M_contig20_5877_1) or (S_promiscuus_M_contig5_14924_1).
- a bleomycin + H2O => a deamido-bleomycin + ammonium in the cytosol. aminopeptidase C (Lactococcus lactis) [4], encoded by S_promiscuus_M_contig30_9587_1.
- H2O + a small ubiquitin-like modifier (SUMO) propeptide => a mature small ubiquitin-like modifier (SUMO) peptide in the cytosol. Smt3-protein conjugate proteinase, encoded by (S_promiscuus_M_contig4_12273_1) or (S_promiscuus_M_contig18_4187_1) or (S_promiscuus_M_contig31_9953_1) or (S_promiscuus_M_contig20_5923_1) or (S_promiscuus_M_contig33_10450_1) or (S_promiscuus_M_contig32_10144_1) or (S_promiscuus_M_contig31_9954_1) or (S_promiscuus_M_contig10_1140_1) or (S_promiscuus_M_contig31_9952_1) or (S_promiscuus_M_contig6_16253_1) or (S_promiscuus_M_contig40_12899_1) or (S_promiscuus_M_contig10_1108_1) or (S_promiscuus_M_contig31_10026_1) or (S_promiscuus_M_contig20_5923_1 and S_promiscuus_M_contig31_10026_1) or (S_promiscuus_M_contig18_4188_1 and S_promiscuus_M_contig18_4187_1) or (S_promiscuus_M_contig31_9953_1 and S_promiscuus_M_contig31_9954_1) or (S_promiscuus_M_contig95_19180_1) or (S_promiscuus_M_contig18_4188_1) or (S_promiscuus_M_contig31_10030_1) or (S_promiscuus_M_contig31_9953_1 and S_promiscuus_M_contig31_9954_1 and S_promiscuus_M_contig31_9952_1).
- H2O + a chymosin substrate => 2 a peptide + 2 H+ in the cytosol. chymosin, encoded by (S_promiscuus_M_contig4_12071_1) or (S_promiscuus_M_contig4_12447_1) or (S_promiscuus_M_contig4_12071_1 and S_promiscuus_M_contig4_12447_1).
- a collagen + H2O => 2 a peptide + 2 H+ in the cytosol. Achromobacter iophagus collagenase, encoded by S_promiscuus_M_contig5_14351_1.
- an insulysin substrate + H2O => 2 a peptide + 2 H+ in the cytosol. IDE, encoded by (S_promiscuus_M_contig34_10587_1 and S_promiscuus_M_contig34_10585_1 and S_promiscuus_M_contig34_10589_1) or (S_promiscuus_M_contig3_8976_1) or (S_promiscuus_M_contig14_2813_1) or (S_promiscuus_M_contig11_1628_1) or (S_promiscuus_M_contig11_1627_1) or (S_promiscuus_M_contig34_10587_1 and S_promiscuus_M_contig34_10585_1 and S_promiscuus_M_contig34_10589_1 and S_promiscuus_M_contig22_6364_1) or (S_promiscuus_M_contig34_10586_1).
- a mitochondrial preprotein including a mitochondrial targeting sequence + H2O => an MPP-processed mitochondrial protein + a peptide in the cytosol. MPP, encoded by (S_promiscuus_M_contig7_17362_1) or (S_promiscuus_M_contig5_14763_1) or (S_promiscuus_M_contig26_7624_1) or (S_promiscuus_M_contig52_15351_1) or (S_promiscuus_M_contig31_9908_1) or (S_promiscuus_M_contig37_11331_1) or (S_promiscuus_M_contig8_18377_1) or (S_promiscuus_M_contig5_14763_1 and S_promiscuus_M_contig37_11331_1).
- an MPP-processed mitochondrial protein + H2O => an octapeptide + a fully-processed mitochondrial protein in the cytosol. MIP, encoded by (S_promiscuus_M_contig13_2271_1) or (S_promiscuus_M_contig7_17207_1) or (S_promiscuus_M_contig7_17206_1) or (S_promiscuus_M_contig7_17207_1 and S_promiscuus_M_contig7_17206_1).
- H2O + a collagen => 2 a peptide + 2 H+ in the cytosol. interstitial collagenase, encoded by S_promiscuus_M_contig42_13195_1.
- H2O + big endothelin => endothelin 1 + a peptide in the cytosol. ECE-1, encoded by S_promiscuus_M_contig48_14059_1.
- H2O + an N-formyl-L-methionylaminoacyl-tRNA => a L-methionylaminoacyl-tRNA + formate in the cytosol. N-formyl-L-methionylaminoacyl-tRNA amidohydrolase, encoded by S_promiscuus_M_contig46_13849_1.
- a [protein]-N4-(N-acetyl-β-D-glucosaminyl)-L-asparagine + H2O => N-acetyl-β-glucosaminylamine + a [protein]-L-aspartate + H+ in the cytosol. Jack-bean glycopeptidase, encoded by (S_promiscuus_M_contig59_15882_1) or (S_promiscuus_M_contig23_6866_1) or (S_promiscuus_M_contig10_1055_1) or (S_promiscuus_M_contig5_14818_1).
- a [protein] N-terminal-formyl-L-methionine + H2O => an N-terminal L-methionyl-[protein] + formate in the cytosol. Formyl-L-methionyl peptide amidohydrolase, encoded by S_promiscuus_M_contig46_13849_1.
- a nitrile + 2 H2O => a carboxylate + ammonium in the cytosol. 3.5.5.1-RXN, encoded by (S_promiscuus_M_contig16_3429_1) or (S_promiscuus_M_contig36_11273_1).
- H2O + a pyrophosphate-containing inositol phosphate => phosphate + a myo-inositol-polyphosphate in the cytosol. DIPP, encoded by (S_promiscuus_M_contig21_6155_1 and S_promiscuus_M_contig21_6156_1) or (S_promiscuus_M_contig21_6156_1) or (S_promiscuus_M_contig21_6155_1).
- a phospholipid [extracellular] + ATP [cytosol] + H2O [cytosol] => a phospholipid [cytosol] + ADP [cytosol] + phosphate [cytosol] + H+ [cytosol]. ATP phosphohydrolase (phospholipid-flipping), encoded by (S_promiscuus_M_contig9_18625_1) or (S_promiscuus_M_contig9_18918_1) or (S_promiscuus_M_contig25_7311_1) or (S_promiscuus_M_contig2_5662_1) or (S_promiscuus_M_contig24_6931_1) or (S_promiscuus_M_contig1_614_1) or (S_promiscuus_M_contig35_10798_1) or (S_promiscuus_M_contig56_15713_1) or (S_promiscuus_M_contig62_16782_1) or (S_promiscuus_M_contig50_15097_1).
- H2O [cytosol] + K+ [extracellular] + ATP [cytosol] + H+ [cytosol] => ADP [cytosol] + phosphate [cytosol] + H+ [cytosol] + K+ [cytosol]. Potassium ABC transporter, encoded by (S_promiscuus_M_contig6_16308_1) or (S_promiscuus_M_contig3_9019_1).
- an oligopeptide [extracellular] + H2O [cytosol] + ATP [cytosol] => an oligopeptide [cytosol] + phosphate [cytosol] + ADP [cytosol] + H+ [cytosol]. Dipeptide transport via ABC system (ala-asp), encoded by S_promiscuus_M_contig25_7443_1.
- an oligopeptide + H2O => 2 a peptide in the cytosol. 68000-M signalpeptide hydrolase, encoded by (S_promiscuus_M_contig45_13732_1) or (S_promiscuus_M_contig41_12931_1) or (S_promiscuus_M_contig4_12624_1).
- H2O + an oligopeptide => 2 a peptide in the cytosol. 68000-M signalpeptide hydrolase, encoded by (S_promiscuus_M_contig14_3068_1) or (S_promiscuus_M_contig8_18494_1).
- ATP [cytosol] + H2O [cytosol] + Mn2+ [extracellular] => ADP [cytosol] + phosphate [cytosol] + H+ [cytosol] + Mn2+ [cytosol]. ABC-type manganese transporter, encoded by S_promiscuus_M_contig24_7213_1.
- ATP [cytosol] + guanine [cytosol] + H2O [cytosol] => ADP [cytosol] + guanine [extracellular] + phosphate [cytosol] + H+ [cytosol]. ABC-type guanine transporter, encoded by S_promiscuus_M_contig34_10630_1.
- an antigen peptide [cytosol] + H2O [cytosol] + ATP [cytosol] => an antigen peptide [extracellular] + phosphate [cytosol] + ADP [cytosol] + H+ [cytosol]. ATP phosphohydrolase (peptide-exporting), encoded by (S_promiscuus_M_contig46_13842_1) or (S_promiscuus_M_contig25_7443_1) or (S_promiscuus_M_contig55_15546_1).
- ATP [cytosol] + a xenobiotic [cytosol] + H2O [cytosol] => ADP [cytosol] + phosphate [cytosol] + a xenobiotic [extracellular]. Puromycin efflux  via ABC system, encoded by (S_promiscuus_M_contig55_15552_1) or (S_promiscuus_M_contig13_2426_1) or (S_promiscuus_M_contig71_17633_1 and S_promiscuus_M_contig71_17635_1 and S_promiscuus_M_contig55_15543_1 and S_promiscuus_M_contig55_15542_1) or (S_promiscuus_M_contig22_6475_1) or (S_promiscuus_M_contig13_2234_1) or (S_promiscuus_M_contig71_17633_1 and S_promiscuus_M_contig71_17635_1 and S_promiscuus_M_contig55_15543_1 and S_promiscuus_M_contig55_15552_1 and S_promiscuus_M_contig55_15542_1).
- H+ [cytosol] + ATP [cytosol] + H2O [cytosol] => 2 H+ [extracellular] + ADP [cytosol] + phosphate [cytosol]. ATPase, cytosolic, encoded by (S_promiscuus_M_contig3_9167_1) or (S_promiscuus_M_contig11_1725_1) or (S_promiscuus_M_contig39_11941_1) or (S_promiscuus_M_contig10_1209_1) or (S_promiscuus_M_contig3_8760_1) or (S_promiscuus_M_contig5_14937_1) or (S_promiscuus_M_contig13_2511_1) or (S_promiscuus_M_contig11_1725_1 and S_promiscuus_M_contig39_11941_1).
- 2 K+ [extracellular] + 3 Na+ [cytosol] + H2O [cytosol] + ATP [cytosol] => phosphate [cytosol] + ADP [cytosol] + H+ [cytosol] + 2 K+ [cytosol] + 3 Na+ [extracellular]. ATP phosphohydrolase (Na+/K+-exchanging), encoded by (S_promiscuus_M_contig3_9019_1) or (S_promiscuus_M_contig6_16308_1).
- a microtubule + ATP + H2O => an α/β tubulin heterodimer + ADP + phosphate + H+ in the cytosol. microtubule severing ATPase, encoded by (S_promiscuus_M_contig55_15557_1) or (S_promiscuus_M_contig48_14058_1).
- D-dopachrome + H+ => 5,6-dihydroxyindole + CO2 in the cytosol. D-dopachrome carboxy-lyase, encoded by S_promiscuus_M_contig6_16335_1.
- a protein with incorrect disulfide bonds => a protein with correct disulfide bonds in the cytosol. Protein disulfide isomerase, encoded by (S_promiscuus_M_contig38_11540_1) or (S_promiscuus_M_contig20_5805_1) or (S_promiscuus_M_contig8_18092_1) or (S_promiscuus_M_contig3_9142_1) or (S_promiscuus_M_contig13_2469_1) or (S_promiscuus_M_contig10_806_1) or (S_promiscuus_M_contig30_9630_1) or (S_promiscuus_M_contig29_8394_1) or (S_promiscuus_M_contig23_6860_1) or (S_promiscuus_M_contig14_2709_1) or (S_promiscuus_M_contig19_4538_1) or (S_promiscuus_M_contig21_6056_1) or (S_promiscuus_M_contig11_1548_1) or (S_promiscuus_M_contig4_12650_1) or (S_promiscuus_M_contig42_13154_1) or (S_promiscuus_M_contig4_12001_1).
- a double stranded DNA + ATP => a negatively supercoiled DNA + ADP + phosphate in the cytosol. DNA topoisomerase type II (double strand cut, ATP-hydrolyzing), encoded by (S_promiscuus_M_contig31_10011_1) or (S_promiscuus_M_contig22_6480_1) or (S_promiscuus_M_contig6_16162_1 and S_promiscuus_M_contig38_11536_1) or (S_promiscuus_M_contig5_14271_1) or (S_promiscuus_M_contig22_6323_1) or (S_promiscuus_M_contig34_10756_1 and S_promiscuus_M_contig34_10757_1) or (S_promiscuus_M_contig55_15595_1) or (S_promiscuus_M_contig34_10757_1) or (S_promiscuus_M_contig34_10756_1) or (S_promiscuus_M_contig19_4666_1).
- a negatively supercoiled DNA => a relaxed DNA in the cytosol. DNA topoisomerase type I (single strand cut, ATP-independent), encoded by (S_promiscuus_M_contig31_10011_1) or (S_promiscuus_M_contig6_16162_1 and S_promiscuus_M_contig38_11536_1) or (S_promiscuus_M_contig5_14271_1) or (S_promiscuus_M_contig27_8022_1) or (S_promiscuus_M_contig19_4666_1).
- L-tyrosine + ATP + detyrosinated α-tubulin => tyrosinated α-tubulin + ADP + phosphate + H+ in the cytosol. TTL, encoded by (S_promiscuus_M_contig45_13591_1) or (S_promiscuus_M_contig28_8143_1).
- L-glutamine + an L-aspartyl-[tRNAAsn] + ATP + H2O => H+ + L-glutamate + an L-asparaginyl-[tRNAAsn] + phosphate + ADP in the cytosol. Asn-tRNAAsn:L-glutamine amido-ligase (ADP-forming), encoded by (S_promiscuus_M_contig6_16528_1) or (S_promiscuus_M_contig13_2194_1 and S_promiscuus_M_contig13_2191_1) or (S_promiscuus_M_contig19_4654_1) or (S_promiscuus_M_contig18_4198_1) or (S_promiscuus_M_contig8_17884_1) or (S_promiscuus_M_contig32_10337_1) or (S_promiscuus_M_contig13_2196_1).
- an L-asparaginyl-[tRNAAsn] + H2O => L-asparagine + tRNAAsn + H+ in the cytosol. L-asparaginyl-tRNAasn hydrolase, encoded by (S_promiscuus_M_contig45_13670_1) or (S_promiscuus_M_contig3_9470_1) or (S_promiscuus_M_contig16_3551_1) or (S_promiscuus_M_contig26_7683_1).
- L-glutamine + an L-glutamyl-[tRNAGln] + ATP + H2O => ADP + L-glutamate + an L-glutaminyl-[tRNAGln] + phosphate + H+ in the cytosol. 6.3.5.7-RXN, encoded by (S_promiscuus_M_contig6_16528_1) or (S_promiscuus_M_contig13_2194_1 and S_promiscuus_M_contig13_2191_1) or (S_promiscuus_M_contig19_4654_1) or (S_promiscuus_M_contig18_4198_1) or (S_promiscuus_M_contig8_17884_1) or (S_promiscuus_M_contig32_10337_1) or (S_promiscuus_M_contig13_2196_1).
- ATP [cytosol] + thiosulfate [extracellular] + H2O [cytosol] => ADP [cytosol] + phosphate [cytosol] + thiosulfate [cytosol] + H+ [cytosol]. Thiosulfate-ABC transport, encoded by S_promiscuus_M_contig26_7548_1.
- ATP [cytosol] + sulfate [extracellular] + H2O [cytosol] => ADP [cytosol] + sulfate [cytosol] + phosphate [cytosol] + H+ [cytosol]. Sulfate-ABC transport, encoded by S_promiscuus_M_contig26_7548_1.
- H2O + acetylcholine => H+ + acetate + choline in the cytosol. Acetylcholine aectylhydrolase, encoded by S_promiscuus_M_contig22_6322_1.
- an N-acylated peptide + H2O => an N-acylated amino acid + a peptide in the cytosol. N-acylpeptide hydrolase, encoded by S_promiscuus_M_contig36_11051_1.
- 1-palmitoylglycerone 3-phosphate + NADPH + H+ => 1-palmitoyl-sn-glycerol 3-phosphate + NADP+ in the cytosol. acylglycerone-phosphate reductase, encoded by S_promiscuus_M_contig4_12593_1.
- a 3-acylpyruvate + H2O => a carboxylate + pyruvate + H+ in the cytosol. 3-acylpyruvate acylhydrolase, encoded by S_promiscuus_M_contig11_1421_1.
- ATP => cyclic-AMP + diphosphate in the cytosol. ATP pyrophosphate-lyase (cyclizing), encoded by (S_promiscuus_M_contig41_13003_1) or (S_promiscuus_M_contig25_7311_1) or (S_promiscuus_M_contig5_14841_1) or (S_promiscuus_M_contig5_14905_1) or (S_promiscuus_M_contig9_19041_1) or (S_promiscuus_M_contig16_3480_1).
- cyclic-AMP + H2O => H+ + AMP in the cytosol. Adenosine 3',5'-phosphate 5'-nucleotidohydrolase, encoded by (S_promiscuus_M_contig13_2256_1) or (S_promiscuus_M_contig17_3802_1) or (S_promiscuus_M_contig5_14842_1) or (S_promiscuus_M_contig7_17311_1) or (S_promiscuus_M_contig7_17012_1) or (S_promiscuus_M_contig15_3191_1).
- adenosine 5'-phosphosulfate + H2O => 2 H+ + sulfate + AMP in the cytosol. adenylylsulfatase, encoded by (S_promiscuus_M_contig1_407_1) or (S_promiscuus_M_contig12_1949_1) or (S_promiscuus_M_contig4_12144_1) or (S_promiscuus_M_contig12_1952_1).
- an ADP-sugar + H2O => AMP + an α-D-aldose 1-phosphate + 2 H+ in the cytosol. ADP-sugar diphosphatase, encoded by (S_promiscuus_M_contig27_8011_1) or (S_promiscuus_M_contig23_6666_1).
- a phosphate monoester + H2O => an alcohol + phosphate in the cytosol. ACID-PHOSPHATASE-RXN, encoded by (S_promiscuus_M_contig53_15373_1) or (S_promiscuus_M_contig1_203_1) or (S_promiscuus_M_contig2_5255_1) or (S_promiscuus_M_contig39_11908_1) or (S_promiscuus_M_contig1_203_1 and S_promiscuus_M_contig3_8738_1) or (S_promiscuus_M_contig3_8738_1) or (S_promiscuus_M_contig4_12150_1).
- H2O + an α-L-fucoside => an alcohol + L-fucopyranose in the cytosol. alpha-L-fucosidase, encoded by S_promiscuus_M_contig4_12607_1.
- an aliphatic amine + H2O + dioxygen => an aldehyde + ammonium + hydrogen peroxide in the cytosol. Aliphatic-amine oxidase, encoded by (S_promiscuus_M_contig30_9764_1) or (S_promiscuus_M_contig2_5180_1) or (S_promiscuus_M_contig11_1559_1) or (S_promiscuus_M_contig3_8716_1) or (S_promiscuus_M_contig9_19009_1).
- H2O + an N-acylated aliphatic-L-amino acid => a carboxylate + an aliphatic L-amino acid in the cytosol. Acylase I, encoded by (S_promiscuus_M_contig53_15366_1) or (S_promiscuus_M_contig4_12284_1).
- H2O + an N-modified aminoacyl-[tRNA] => an uncharged tRNA + an N-modified amino acid + H+ in the cytosol. N-substituted aminoacyl transfer RNA hydrolase, encoded by (S_promiscuus_M_contig45_13670_1) or (S_promiscuus_M_contig3_9470_1) or (S_promiscuus_M_contig16_3551_1) or (S_promiscuus_M_contig26_7683_1).
- ATP + 2 H2O => AMP + 2 phosphate + 2 H+ in the cytosol. adenosine-diphosphatase, encoded by (S_promiscuus_M_contig17_3994_1) or (S_promiscuus_M_contig28_8268_1).
- a phenyl acetate + H2O => a phenol + acetate + H+ in the cytosol. A-esterase, encoded by S_promiscuus_M_contig4_12235_1.
- UDP-α-D-glucose + a phenol => UDP + an aryl β-D-glucoside + H+ in the cytosol. UDP glucosyltransferase (ambiguous), encoded by (S_promiscuus_M_contig3_9287_1) or (S_promiscuus_M_contig10_1033_1 and S_promiscuus_M_contig10_1034_1) or (S_promiscuus_M_contig32_10209_1).
- H+ + ATP + ADP <=> phosphate + P1,P4-bis(5'-adenosyl) tetraphosphate in the cytosol. ADP:ATP adenylyltransferase, encoded by S_promiscuus_M_contig24_7201_1.
- H2O + P1,P4-bis(5'-adenosyl) tetraphosphate => 2 H+ + 2 ADP in the cytosol. P1,P4-Bis(5'-nucleosyl)-tetraphosphate nucleotidebisphosphohydrolase, encoded by (S_promiscuus_M_contig38_11565_1 and S_promiscuus_M_contig38_11566_1 and S_promiscuus_M_contig38_11564_1 and S_promiscuus_M_contig38_11563_1) or (S_promiscuus_M_contig33_10447_1) or (S_promiscuus_M_contig38_11566_1 and S_promiscuus_M_contig38_11565_1 and S_promiscuus_M_contig38_11568_1 and S_promiscuus_M_contig38_11564_1 and S_promiscuus_M_contig38_11563_1) or (S_promiscuus_M_contig38_11568_1).
- biotin amide + H2O => biotin + ammonium in the cytosol. biotinidase, encoded by S_promiscuus_M_contig7_17558_1.
- ATP + biotin + apo-[propionyl-CoA:carbon-dioxide ligase (ADP-forming)] => AMP + diphosphate + [propionyl-CoA:carbon-dioxide ligase (ADP-forming)] in the cytosol. biotin-[propionyl-CoA-carboxylase (ATP-hydrolysing)] ligase, encoded by S_promiscuus_M_contig11_1574_1.
- biotin + a [3-methylcrotonoyl-CoA-carboxylase]-L-lysine + ATP => diphosphate + AMP + a [methylcrotonoyl-CoA carboxylase]-biotin-N6-L-lysine + H+ in the cytosol. Biotin:apo-[3-methylcrotonoyl-CoA:carbon-dioxide ligase, encoded by S_promiscuus_M_contig11_1574_1.
- an apo-[methylmalonyl-CoA:pyruvate carboxytransferase] + biotin + ATP => a holo-[methylmalonyl-CoA:pyruvate carboxytransferase] + diphosphate + AMP in the cytosol. biotin-[methylmalonyl-CoA-carboxyltransferase] ligase, encoded by S_promiscuus_M_contig11_1574_1.
- P1,P3-bis(5'-adenosyl) triphosphate + H2O => 2 H+ + AMP + ADP in the cytosol. bis(5'-adenosyl)-triphosphatase, encoded by S_promiscuus_M_contig16_3429_1.
- 2 ATP + 2 cob(II)inamide + a [reduced flavoprotein] => 2 adenosylcobinamide + 2 triphosphate + an [oxidized flavoprotein] + 2 H+ in the cytosol. ATP:cobinamide Cobeta-adenosyltransferase, encoded by S_promiscuus_M_contig3_8711_1.
- a secondary alcohol + NADP+ <=> a ketone + NADPH + H+ in the cytosol. ALR3, encoded by (S_promiscuus_M_contig28_8132_1) or (S_promiscuus_M_contig26_7727_1) or (S_promiscuus_M_contig27_8066_1) or (S_promiscuus_M_contig4_12319_1) or (S_promiscuus_M_contig4_12318_1) or (S_promiscuus_M_contig4_12319_1 and S_promiscuus_M_contig4_12318_1).
- octanoyl-CoA + L-carnitine => O-octanoyl-L-carnitine + CoA in the cytosol. Octanoyl-CoA:L-carnitine O-octanoyltransferase, encoded by S_promiscuus_M_contig85_18582_1.
- palmitoyl-CoA + L-carnitine <=> O-palmitoyl-L-carnitine + CoA in the cytosol. Palmitoyl-CoA:L-carnitine O-palmitoyltransferase, encoded by (S_promiscuus_M_contig1_354_1) or (S_promiscuus_M_contig9_18945_1) or (S_promiscuus_M_contig6_15961_1).
- S-adenosyl-L-methionine + carnosine => H+ + S-adenosyl-L-homocysteine + anserine in the cytosol. S-Adenosyl-L-methionine:carnosine N-methyltransferase, encoded by (S_promiscuus_M_contig3_8979_1) or (S_promiscuus_M_contig23_6740_1).
- S-adenosyl-L-methionine + a catechol => a guaiacol + S-adenosyl-L-homocysteine + H+ in the cytosol. COMT I, encoded by S_promiscuus_M_contig26_7643_1.
- CDP-glycerol + H2O => 2 H+ + sn-glycerol 3-phosphate + CMP in the cytosol. CDPglycerol phosphoglycerohydrolase, encoded by S_promiscuus_M_contig11_1496_1.
- sn-glycerol 3-phosphate + ubiquinone-8 => ubiquinol-8 + glycerone phosphate in the cytosol. glycerol-3-phosphate dehydrogenase (ubiquinone-8), encoded by (S_promiscuus_M_contig9_18843_1) or (S_promiscuus_M_contig21_6168_1) or (S_promiscuus_M_contig21_6176_1) or (S_promiscuus_M_contig20_5937_1).
- D-sedoheptulose 1-phosphate <=> glycerone phosphate + D-erythrose in the cytosol. RXN-19916, encoded by (S_promiscuus_M_contig4_12542_1) or (S_promiscuus_M_contig16_3410_1) or (S_promiscuus_M_contig56_15638_1) or (S_promiscuus_M_contig9_18998_1) or (S_promiscuus_M_contig11_1594_1) or (S_promiscuus_M_contig7_17065_1) or (S_promiscuus_M_contig2_5274_1) or (S_promiscuus_M_contig48_14054_1) or (S_promiscuus_M_contig6_15980_1) or (S_promiscuus_M_contig56_15638_1 and S_promiscuus_M_contig56_15637_1).
- menaquinone-9 + sn-glycerol 3-phosphate => menaquinol-9 + glycerone phosphate in the cytosol. RXN-21405, encoded by (S_promiscuus_M_contig9_18843_1) or (S_promiscuus_M_contig21_6168_1) or (S_promiscuus_M_contig21_6176_1) or (S_promiscuus_M_contig20_5937_1).
- ubiquinone-6 + sn-glycerol 3-phosphate => ubiquinol-6 + glycerone phosphate in the cytosol. sn-glycerol 3-phosphate:ubiquinone oxidoreductase, encoded by (S_promiscuus_M_contig21_6176_1) or (S_promiscuus_M_contig9_18843_1) or (S_promiscuus_M_contig20_5937_1) or (S_promiscuus_M_contig21_6168_1).
- a chalcone <=> a flavanone in the cytosol. flavanone lyase (decyclizing), encoded by S_promiscuus_M_contig3_9176_1.
- an acylcholine + H2O => choline + a carboxylate + H+ in the cytosol. BtChoEase, encoded by (S_promiscuus_M_contig23_6791_1) or (S_promiscuus_M_contig22_6322_1).
- 2 CoA + NADP+ <=> CoA-disulfide + NADPH + H+ in the cytosol. CoA-disulfide reductase, encoded by S_promiscuus_M_contig7_17339_1.
- a ribonucleoside 2',3'-cyclic phosphate + H2O => a ribonucleoside 3'-phosphate + H+ in the cytosol. 2',3'-cyclic-nucleotide 2'-phosphodiesterase, encoded by S_promiscuus_M_contig11_1496_1.
- a ribonucleoside 3'-phosphate + H2O => a ribonucleoside + phosphate in the cytosol. 3'-nucleotidase, encoded by S_promiscuus_M_contig9_19073_1.
- a D-threo-aldose + NAD+ <=> a (2S,3R)-aldono-1,5-lactone + NADH + H+ in the cytosol. (2S,3R)-aldose dehydrogenase, encoded by S_promiscuus_M_contig3_9552_1.
- H2O + D-cysteine => hydrogen sulfide + ammonium + pyruvate in the cytosol. D-Cysteine sulfide-lyase (deaminating), encoded by (S_promiscuus_M_contig8_18398_1) or (S_promiscuus_M_contig9_18798_1).
- H2O + Nω,Nω-dimethyl-L-arginine => dimethylamine + L-citrulline in the cytosol. NG,NG-Dimethyl-L-arginine dimethylamidohydrolase, encoded by S_promiscuus_M_contig29_8608_1.
- a polyphosphate + H2O <=> an oligophosphate in the cytosol. endopolyphosphatase, encoded by predicted_C_linearis_contig39_9654_1_vs_S-promiscuus_M_contig28;predicted_P_lacustris_contig153_3555_1_vs_S-promiscuus_M_contig28;predicted_E_siliculosus_1a_M_contig32_9560_1_vs_S-promiscuus_M_contig28;predicted_E_fasciculatus_M_contig30_10227_1_vs_S-promiscuus_M_contig28;predicted_F_serratus_M_contig142_3028_1_vs_S-promiscuus_M_contig28;predicted_Ecto_sp6_S_contig63_15186_1_vs_S-promiscuus_M_contig28;predicted_A_nodosum_M_contig122_20_1_vs_S-promiscuus_M_contig28.
- H2O + FAD <=> 2 H+ + FMN + AMP in the cytosol. FAD nucleotidohydrolase, encoded by S_promiscuus_M_contig33_10390_1.
- FMN + H2O => riboflavin + phosphate in the cytosol. Riboflavin-5-phosphate phosphohydrolase (acid optimum), encoded by (S_promiscuus_M_contig1_561_1) or (S_promiscuus_M_contig6_16049_1).
- 3'-phosphoadenylyl-sulfate + a cerebroside => a sulfatide + adenosine 3',5'-bisphosphate + H+ in the cytosol. 3'-phosphoadenosine-5'-phosphosulfate-cerebroside sulfotransferase, encoded by (S_promiscuus_M_contig22_6396_1 and S_promiscuus_M_contig22_6389_1 and S_promiscuus_M_contig22_6388_1) or (S_promiscuus_M_contig25_7267_1) or (S_promiscuus_M_contig9_18910_1) or (S_promiscuus_M_contig22_6395_1) or (S_promiscuus_M_contig12_1944_1) or (S_promiscuus_M_contig22_6395_1 and S_promiscuus_M_contig22_6396_1 and S_promiscuus_M_contig25_7267_1 and S_promiscuus_M_contig22_6388_1 and S_promiscuus_M_contig22_6389_1) or (S_promiscuus_M_contig9_18910_1 and S_promiscuus_M_contig23_6634_1).
- adenosine 3',5'-bisphosphate + H2O => phosphate + AMP in the cytosol. Adenosine 3',5'-bisphosphate 3'(2')-phosphohydrolase, encoded by (S_promiscuus_M_contig11_1651_1) or (S_promiscuus_M_contig4_12084_1) or (S_promiscuus_M_contig9_19073_1).
- an apo-AsbD acyl-carrier protein + CoA <=> adenosine 3',5'-bisphosphate + a holo-[AsbD acyl-carrier protein] + H+ in the cytosol. holo-[acyl-carrier-protein] synthase, encoded by S_promiscuus_M_contig3_9131_1.
- an apo-[VibB aryl-carrier protein] + CoA <=> a holo-[VibB aryl-carrier protein] + adenosine 3',5'-bisphosphate + H+ in the cytosol. holo-[acyl-carrier-protein] synthase, encoded by S_promiscuus_M_contig3_9131_1.
- α-D-glucose 6-phosphate <=> β-D-glucose 6-phosphate in the cytosol. alpha-D-Glucose 6-phosphate ketol-isomerase, encoded by (S_promiscuus_M_contig20_5699_1) or (S_promiscuus_M_contig2_5402_1).
- β-D-glucose 6-phosphate => 1D-myo-inositol 3-monophosphate in the cytosol. 1D-myo-inositol-3-phosphate lyase (isomerizing), encoded by (S_promiscuus_M_contig3_9480_1) or (S_promiscuus_M_contig14_2925_1).
- a β-D-glucosyl-N-acylsphingosine + H2O => a sphingosine ceramide + D-glucopyranose in the cytosol. D-Glucosyl-N-acylsphingosine glucohydrolase, encoded by S_promiscuus_M_contig35_10986_1.
- maltopentaose + D-glucopyranose <=> maltotetraose + maltose in the cytosol. Amylomaltase (maltotetraose), encoded by (S_promiscuus_M_contig41_13102_1 and S_promiscuus_M_contig41_13103_1) or (S_promiscuus_M_contig41_13102_1).
- maltohexaose + D-glucopyranose <=> maltopentaose + maltose in the cytosol. Amylomaltase (maltopentaose), encoded by (S_promiscuus_M_contig41_13102_1 and S_promiscuus_M_contig41_13103_1) or (S_promiscuus_M_contig41_13102_1).
- a sphingosine ceramide + dioxygen + 2 a ferrocytochrome b5 + 2 H+ => a (4E,8E)-sphinga-4,8-dienine ceramide + 2 a ferricytochrome b5 + 2 H2O in the cytosol. RXN-16374, encoded by (S_promiscuus_M_contig30_9779_1) or (S_promiscuus_M_contig5_14327_1).
- NADH + 2 a ferricytochrome b5 => 2 a ferrocytochrome b5 + NAD+ + H+ in the cytosol. cytochrome-b5 reductase activity, acting on NAD(P)H, encoded by (S_promiscuus_M_contig26_7618_1) or (S_promiscuus_M_contig38_11587_1) or (S_promiscuus_M_contig9_19064_1) or (S_promiscuus_M_contig13_2314_1) or (S_promiscuus_M_contig15_3336_1) or (S_promiscuus_M_contig13_2313_1) or (S_promiscuus_M_contig37_11456_1) or (S_promiscuus_M_contig13_2313_1 and S_promiscuus_M_contig13_2314_1).
- an acyl-CoA + 2 a ferrocytochrome b5 + dioxygen + 2 H+ => an (11Z)-enoyl-CoA + 2 a ferricytochrome b5 + 2 H2O in the cytosol. Cro-PG, encoded by S_promiscuus_M_contig37_11424_1.
- a Δ7-sterol + dioxygen + 2 a ferrocytochrome b5 + 2 H+ <=> a Δ5,7-sterol + 2 H2O + 2 a ferricytochrome b5 in the cytosol. RXN-16378, encoded by (S_promiscuus_M_contig2_4810_1) or (S_promiscuus_M_contig10_1211_1).
- 4,4-dimethyl-5α-cholest-7-en-3β-ol + 3 dioxygen + 6 a ferrocytochrome b5 + 5 H+ => 3β-hydroxy-4β-methyl-5α-cholest-7-ene-4α-carboxylate + 6 a ferricytochrome b5 + 4 H2O in the cytosol. C-4 methylsterol oxidase, encoded by S_promiscuus_M_contig28_8262_1.
- palmitoyl-CoA + dioxygen + 2 a ferrocytochrome b5 + 2 H+ => sapienoyl-CoA + 2 H2O + 2 a ferricytochrome b5 in the cytosol. RXN-16065, encoded by S_promiscuus_M_contig37_11424_1.
- a [glycerolipid]-adrenate + dioxygen + 2 a ferrocytochrome b5 + 2 H+ => a [glycerolipid]-(4Z,7Z,10Z,13Z,16Z)-docosapentaenoate + 2 a ferricytochrome b5 + 2 H2O in the cytosol. RXN-16111, encoded by (S_promiscuus_M_contig37_11425_1) or (S_promiscuus_M_contig9_18623_1) or (S_promiscuus_M_contig37_11425_1 and S_promiscuus_M_contig37_11424_1).
- a phytoceramide + dioxygen + 2 a ferrocytochrome b5 + 2 H+ => an (8Z)-4-hydroxy-sphing-8-enine-ceramide + 2 a ferricytochrome b5 + 2 H2O in the cytosol. RXN-16375, encoded by S_promiscuus_M_contig30_9779_1.
- GDP + H2O => H+ + GMP + phosphate in the cytosol. guanosine-diphosphatase, encoded by S_promiscuus_M_contig17_3994_1.
- GTP => cyclic-GMP + diphosphate in the cytosol. GTP pyrophosphate-lyase (cyclizing), encoded by S_promiscuus_M_contig25_7311_1.
- cyclic-GMP + H2O => H+ + GMP in the cytosol. Guanosine 3',5'-cyclic phosphate 5'-nucleotidohydrolase, encoded by (S_promiscuus_M_contig7_17311_1) or (S_promiscuus_M_contig41_12975_1) or (S_promiscuus_M_contig45_13719_1) or (S_promiscuus_M_contig5_14842_1).
- a D-hexose + ATP => D-hexose 6-phosphate + ADP + H+ in the cytosol. ATP-dependent hexokinase, encoded by (S_promiscuus_M_contig8_17960_1) or (S_promiscuus_M_contig28_8276_1).
- S-adenosyl-L-methionine + L-homocysteine => L-methionine + S-adenosyl-L-homocysteine + H+ in the cytosol. S-Adenosyl-L-methionine:L-homocysteine S-methyltransferase, encoded by (S_promiscuus_M_contig10_1082_1) or (S_promiscuus_M_contig10_1226_1) or (S_promiscuus_M_contig48_14100_1 and S_promiscuus_M_contig48_14101_1 and S_promiscuus_M_contig48_14102_1) or (S_promiscuus_M_contig48_14103_1) or (S_promiscuus_M_contig48_14100_1 and S_promiscuus_M_contig48_14101_1) or (S_promiscuus_M_contig8_18438_1) or (S_promiscuus_M_contig48_14102_1).
- L-methionine + hydrogen peroxide => L-methionine S-oxide + H2O in the cytosol. L-methionine S-oxide reductase (H2O2), no gene assigned.
- L-methionine + acetyl-CoA => N-acetyl-L-methionine + CoA + H+ in the cytosol. RXN0-6948, encoded by (S_promiscuus_M_contig4_12073_1) or (S_promiscuus_M_contig31_9921_1) or (S_promiscuus_M_contig26_7733_1) or (S_promiscuus_M_contig8_18011_1).